Lipopolysaccharide Biosynthesis / Recycling in Cellulophaga baltica 18
Subsystem of EMBL GEMs Cellulophaga baltica 18, a genome-scale metabolic model of Cellulophaga baltica 18. It holds 19 reactions and 13 genes.
The model file names no subsystems; reactions are grouped by the subsystem or pathway that their identifiers have in BiGG, VMH, KEGG or MetaCyc, so a group may be only a fragment of its pathway.

1. 3-deoxy -D-manno-octulosonic -acid 8-phosphate synthase (KDOPS), EC 2.5.1.55
   D-Arabinose 5-phosphate + H2O + Phosphoenolpyruvate → 3-Deoxy-D-manno-octulosonate 8-phosphate + Phosphate  (cytosol)
   Genes: kdsA

2. 3-deoxy-manno-octulosonate-8-phosphatase (KDOPP), EC 3.1.3.45
   H2O + 3-Deoxy-D-manno-octulosonate 8-phosphate → 3-Deoxy-D-manno-2-octulosonate + Phosphate  (cytosol)
   Genes: M666_RS13530

3. 3-deoxy-manno-octulosonate cytidylyltransferase (KDOCT2), EC 2.7.7.38
   CTP + 3-Deoxy-D-manno-2-octulosonate → CMP-3-deoxy-D-manno-octulosonate + Diphosphate  (cytosol)
   Genes: kdsB

4. 3-deoxy-D-manno-octulosonic acid transferase (MOAT), EC 2.4.99.12
   CMP-3-deoxy-D-manno-octulosonate + 2,3,2'3'-Tetrakis(beta-hydroxymyristoyl)-D-glucosaminyl-1,6-beta-D-glucosamine 1,4'-bisphosphate → CMP + H+ + KDO-lipid IV(A)  (cytosol)
   Genes: M666_RS07410

5. 3-deoxy-D-manno-octulosonic acid transferase (MOAT2), EC 2.4.99.13
   CMP-3-deoxy-D-manno-octulosonate + KDO-lipid IV(A) → CMP + H+ + KDO(2)-lipid IV(A)  (cytosol)
   Genes: M666_RS07410

6. Endotoxin Synthesis (lauroyl transferase) (EDTXS1), EC 2.3.1.241
   Dodecanoyl-ACP (n-C12:0ACP) + KDO(2)-lipid IV(A) → Acyl carrier protein + KDO(2)-lipid IV(A) with laurate  (cytosol)
   Genes: M666_RS15510

7. UDP-N-acetylglucosamine acyltransferase (UAGAAT), EC 2.3.1.129
   (R)-3-Hydroxytetradecanoyl-[acyl-carrier protein] + UDP-N-acetyl-D-glucosamine ⇌ Acyl carrier protein + UDP-3-O-(3-hydroxytetradecanoyl)-N-acetylglucosamine  (cytosol)
   Genes: lpxA

8. UDP-3-O-acetylglucosamine deacetylase (UHGADA), EC 3.5.1.108
   H2O + UDP-3-O-(3-hydroxytetradecanoyl)-N-acetylglucosamine → Acetate + UDP-3-O-(3-hydroxytetradecanoyl)-D-glucosamine  (cytosol)
   Genes: M666_RS17205

9. UDP-3-O-(3-hydroxymyristoyl)glucosamine acyltransferase (U23GAAT), EC 2.3.1.191
   (R)-3-Hydroxytetradecanoyl-[acyl-carrier protein] + UDP-3-O-(3-hydroxytetradecanoyl)-D-glucosamine → Acyl carrier protein + H+ + UDP-2,3-bis(3-hydroxytetradecanoyl)glucosamine  (cytosol)
   Genes: lpxD or lpxD

10. Lipid A disaccaride synthase (LPADSS), EC 2.4.1.182
   2,3-Bis(3-hydroxytetradecanoyl)-beta-D-glucosaminyl 1-phosphate + UDP-2,3-bis(3-hydroxytetradecanoyl)glucosamine → H+ + Lipid A Disaccharide + UDP  (cytosol)
   Genes: lpxB

11. Tetraacyldisaccharide 4'kinase (TDSK), EC 2.7.1.130
   ATP + Lipid A Disaccharide → ADP + H+ + 2,3,2'3'-Tetrakis(beta-hydroxymyristoyl)-D-glucosaminyl-1,6-beta-D-glucosamine 1,4'-bisphosphate  (cytosol)
   Genes: lpxK

12. UDP-sugar hydrolase (USHD), EC 3.6.1.54
   H2O + UDP-2,3-bis(3-hydroxytetradecanoyl)glucosamine → 2 H+ + 2,3-Bis(3-hydroxytetradecanoyl)-beta-D-glucosaminyl 1-phosphate + UMP  (cytosol)
   Genes: M666_RS04290

13. Endotoxin Synthesis (myristoyl transferase) (EDTXS2), EC 2.3.1.243
   KDO(2)-lipid IV(A) with laurate + Myristoyl-ACP (n-C14:0ACP) → Acyl carrier protein + KDO(2)-lipid (A)  (cytosol)

14. Lipid A transport via ABC system (periplasm) (LIPAabcpp)
   ATP [cytosol] + H2O [cytosol] + KDO(2)-lipid (A) [cytosol] → ADP [cytosol] + H+ [cytosol] + Phosphate [cytosol] + KDO(2)-lipid (A) [periplasm]
   Genes: M666_RS02890 or M666_RS18225

15. Lipid A transport via vector (periplasm to extracellular) (LIPAtex)
   KDO(2)-lipid (A) [periplasm] → KDO(2)-lipid (A) [extracellular space]

16. Galactosyltransferase LPS O antigen biosynthesis (OGLT)
   Undecaprenyl phosphate + UDPgalactose → UMP + Undecaprenyl-diphosphate-galactose  (cytosol)

17. Rhamnosyl transferase LPS O antigen biosynthesis (ORLT)
   DTDP-L-rhamnose + Undecaprenyl-diphosphate-galactose → DTDP + H+ + Undecaprenyl-diphosphate-galactose-rhamnose  (cytosol)

18. Mannosyl transferase LPS O antigen biosynthesis (OMLT)
   GDP-D-mannose + Undecaprenyl-diphosphate-galactose-rhamnose → GDP + H+ + Undecaprenyl-diphosphate-galactose-rhamnose-mannose  (cytosol)

19. Abequosyl transferase LPS O antigen biosynthesis (OALT)
   Undecaprenyl-diphosphate-galactose-rhamnose-mannose + CDP-abequose → CDP + H+ + Undecaprenyl diphosphate galactose-rhamnose-mannose-abequose  (cytosol)